Organism: Altererythrobacter epoxidivorans. Proteins placed by automatic annotation (unreviewed entries).

Other members. Genes: AMC99_01582 (A0A0M5KYN2)

Pathway: protein glycosylation (protein modification) in Altererythrobacter epoxidivorans.
